Phosphatidylethanolamine biosynthesis in Streptomyces fodineus

Class: Phospholipid metabolism. Proteins placed by automatic annotation (unreviewed entries).

Sub-pathway: phosphatidylethanolamine from CDP-diacylglycerol
Step 2 of 2: phosphatidylserine decarboxylase (EC 4.1.1.65). Genes: psd (BFF78_09085, A0A1D7Y6I8)
  a 1,2-diacyl-sn-glycero-3-phospho-L-serine + H(+) = a 1,2-diacyl-sn-glycero-3-phosphoethanolamine + CO2 [RHEA:20828]
